CTP biosynthesis via salvage pathway in Leucothrix pacifica

Class: Pyrimidine metabolism. Proteins placed by automatic annotation (unreviewed entries).

Sub-pathway: CTP from cytidine
Step 1 of 3: uridine/cytidine kinase (EC 2.7.1.48). Genes: udk (DKW60_05370, A0A317CT78)
  cytidine + ATP = CMP + ADP + H(+) [RHEA:24674]
  uridine + ATP = UMP + ADP + H(+) [RHEA:16825]
